Organism: Beta vulgaris
Source: MapMan bin assignment (PLAZA 5.0)

Activities (28):
EL10Ac1g00742, EL10Ac3g06948, EL10Ac1g00628, EL10Ac6g15470, EL10Ac8g19753, EL10Ac2g02544, EL10Ac6g14791, EL10Ac6g13734, EL10Ac6g15630, EL10Ac6g15471, EL10As7g23784, EL10Ac5g11649, EL10Ac6g15724, EL10Ac7g17932, EL10Ac4g09346, EL10Ac4g09280, EL10As7g23822, EL10Ac1g01972, EL10Ac1g01106, EL10Ac9g22324, EL10Ac1g00827, EL10As3g23366, EL10Ac7g17238, EL10Ac3g07271, EL10Ac2g03212,
EL10Ac6g15695, EL10Ac3g07272, EL10Ac9g22307

Protein kinase complex (15):
EL10As4g23452, EL10Ac9g22447, EL10Ac4g09669, EL10Ac4g10050, EL10Ac5g11508, EL10Ac1g01003, EL10Ac6g15112, EL10Ac6g14610, EL10Ac8g18438, EL10Ac9g21015, EL10Ac1g01853, EL10Ac6g14309, EL10Ac4g09701, EL10Ac8g18878, EL10Ac6g13444

Protein kinase inhibitor activities (8):
EL10Ac6g15481, EL10Ac8g19472, EL10Ac7g16049, EL10As1g23034, EL10Ac4g10246, EL10Ac2g04727, EL10Ac7g17832, EL10Ac6g15762

MapMan bin: Cell cycle organisation > cell cycle control > cyclin-dependent regulation
Identifier: 13.1.1
Parent bin: Cell cycle organisation > cell cycle control
Child terms with annotated genes: Cell cycle organisation > cell cycle control > cyclin-dependent regulation > cyclin activities (28); Cell cycle organisation > cell cycle control > cyclin-dependent regulation > cyclin-dependent protein kinase complex (15); Cell cycle organisation > cell cycle control > cyclin-dependent regulation > cyclin-dependent protein kinase inhibitor activities (8)
